A KEGG organism pathway
Organism: Bartonella krasnovii OE 1-1 (Prokaryotes > Bacteria > Alphaproteobacteria > Bartonella)
Projected from a reference pathway through KEGG orthologs, so not all of it need apply to this organism.

## Genes
- dnaQ (D1092_08715): DNA polymerase III subunit epsilon [K02342; EC 2.7.7.7]
- dnaE (D1092_03360): DNA polymerase III subunit alpha [K02337; EC 2.7.7.7]
- D1092_00620: DNA polymerase III subunit gamma/tau [K02343; EC 2.7.7.7]
- D1092_04235: DNA polymerase III subunit delta' [K02341; EC 2.7.7.7]
- D1092_08460: DNA polymerase III subunit delta [K02340; EC 2.7.7.7]
- D1092_02185: DNA polymerase III subunit chi [K02339; EC 2.7.7.7]
- D1092_00010: DNA polymerase III subunit beta [K02338; EC 2.7.7.7]
- D1092_02090: replicative DNA helicase [K02314; EC 5.6.2.3]
- D1092_05775: DNA primase [K02316; EC 2.7.7.101]
- ssb (D1092_03815): single-stranded DNA-binding protein [K03111]
- ssb (D1092_04655): single-stranded DNA-binding protein [K03111]
- ssb (D1092_01570): single-stranded DNA-binding protein [K03111]
- ssb (D1092_02635): single-stranded DNA-binding protein [K03111]
- ssb (D1092_03245): single-stranded DNA-binding protein [K03111]
- rnhA (D1092_01370): ribonuclease HI [K03469; EC 3.1.26.4]
- D1092_01270: ribonuclease HII [K03470; EC 3.1.26.4]
- polA (D1092_08720): DNA polymerase I [K02335; EC 2.7.7.7]
- ligA (D1092_05590): NAD-dependent DNA ligase LigA [K01972; EC 6.5.1.2]

The pathway described above: DNA replication - Bartonella krasnovii OE 1-1
KEGG pathway barn03030
Class: Genetic Information Processing > Replication and repair
